pyrimidine deoxyribonucleotides de novo biosynthesis II

Organism: Kalanchoe laxiflora
Source: KlaxifloraCyc enzyme list, placed on PMN pathways by enzyme name (computationally predicted pathway/genome database)

Reactions in order:
1. formate + CTP + H+ => dCTP + CO2 + H2O (EC 1.1.98.6; RXN0-723)
   no enzyme is linked to this step in the database
2. H+ + H2O + dCTP => ammonium + dUTP (EC 3.5.4.13; DCTP-DEAM-RXN)
   no enzyme is linked to this step in the database
3. formate + UTP + H+ => dUTP + CO2 + H2O (EC 1.1.98.6; RXN0-724)
   no enzyme is linked to this step in the database
4. dUTP + H2O => H+ + dUMP + diphosphate (EC 3.6.1.23, 3.6.1.9; DUTP-PYROP-RXN)
   enzyme: dUTP diphosphatase, encoded by Kalax.0691s0011, Kalax.0302s0036, Kalax.0003s0271
   follows step 2
5. a 5,10-methylenetetrahydrofolate + dUMP => dTMP + a 7,8-dihydrofolate (EC 2.1.1.45; THYMIDYLATESYN-RXN)
   enzyme: thymidylate synthase, encoded by Kalax.0044s0012, Kalax.0739s0019
6. ATP + dTMP => ADP + dTDP (EC 2.7.4.12, 2.7.4.13, 2.7.4.9; DTMPKI-RXN)
   enzyme: dTMP kinase, encoded by Kalax.0968s0007, Kalax.0053s0005, Kalax.0004s0225, Kalax.0353s0019, Kalax.0242s0007, Kalax.0007s0141, Kalax.0263s0007, Kalax.0400s0009
7. ATP + dTDP => ADP + dTTP (EC 2.7.4.6; DTDPKIN-RXN)
   no enzyme is linked to this step in the database

Genes (13): Kalax.0691s0011, Kalax.0302s0036, Kalax.0003s0271, Kalax.0044s0012, Kalax.0739s0019, Kalax.0968s0007, Kalax.0053s0005, Kalax.0004s0225, Kalax.0353s0019, Kalax.0242s0007, Kalax.0007s0141, Kalax.0263s0007, Kalax.0400s0009

Identifier: PWY-7187
Pathway class: Pyrimidine Deoxyribonucleotide De Novo Biosynthesis
Part of: superpathway of pyrimidine deoxyribonucleotides de novo biosynthesis (E. coli)
Linked pathways: dCTP -> pyrimidine deoxyribonucleotides de novo biosynthesis I
Evidence in the reference record: experimental
